Riboflavin biosynthesis in Rugamonas fusca

Class: Cofactor biosynthesis. Proteins placed by automatic annotation (unreviewed entries).

Sub-pathway: 2-hydroxy-3-oxobutyl phosphate from D-ribulose 5-phosphate
Step 1 of 1: 3,4-dihydroxy-2-butanone-4-phosphate synthase (EC 4.1.99.12). Genes: ribB (H3H36_13135, A0A7W2EIA4)
  D-ribulose 5-phosphate = (2S)-2-hydroxy-3-oxobutyl phosphate + formate + H(+) [RHEA:18457]

Sub-pathway: 5-amino-6-(D-ribitylamino)uracil from GTP
Step 1 of 4: GTP cyclohydrolase II (EC 3.5.4.25). Genes: ribA (H3H36_04445, A0A7W2I5N5)
  GTP + 4 H2O = 2,5-diamino-6-hydroxy-4-(5-phosphoribosylamino)-pyrimidine + formate + 2 phosphate + 3 H(+) [RHEA:23704]
Step 2 of 4: diaminohydroxyphosphoribosylaminopyrimidine deaminase (EC 3.5.4.26); 5-amino-6-(5-phosphoribosylamino)uracil reductase (EC 1.1.1.193). Genes: ribD (H3H36_13100, A0A7W2I7B8)
  2,5-diamino-6-hydroxy-4-(5-phosphoribosylamino)-pyrimidine + H2O + H(+) = 5-amino-6-(5-phospho-D-ribosylamino)uracil + NH4(+) [RHEA:21868]
  5-amino-6-(5-phospho-D-ribitylamino)uracil + NADP(+) = 5-amino-6-(5-phospho-D-ribosylamino)uracil + NADPH + H(+) [RHEA:17845]

Sub-pathway: riboflavin from 2-hydroxy-3-oxobutyl phosphate and 5-amino-6-(D-ribitylamino)uracil
Step 1 of 2: 6,7-dimethyl-8-ribityllumazine synthase (EC 2.5.1.78). Genes: ribH (H3H36_13140, A0A7W2EI19)
  (2S)-2-hydroxy-3-oxobutyl phosphate + 5-amino-6-(D-ribitylamino)uracil = 6,7-dimethyl-8-(1-D-ribityl)lumazine + phosphate + 2 H2O + H(+) [RHEA:26152]
